Organism: Heterocephalus glaber
Source: Rat Genome Database Pathway Ontology annotations
Evidence codes: ISO sequence orthology

Genes annotated directly: ISO from SMPDB (32):
- LOC101713642 (b(0,+)-type amino acid transporter 1)
- Atp1b3 (ATPase Na+/K+ transporting subunit beta 3)
- Slc6a20 (solute carrier family 6 member 20)
- Scnn1d (sodium channel epithelial 1 subunit delta)
- Fxyd2 (FXYD domain containing ion transport regulator 2)
- Slc12a3 (solute carrier family 12 member 3)
- Slc38a4 (solute carrier family 38 member 4)
- Slc22a6 (solute carrier family 22 member 6)
- Slc7a8 (solute carrier family 7 member 8)
- Aqp1 (aquaporin 1 (Colton blood group))
- Atp1b1 (ATPase Na+/K+ transporting subunit beta 1)
- Slc14a2 (solute carrier family 14 member 2)
- Atp1b4 (ATPase Na+/K+ transporting family member beta 4)
- Atp1a1 (ATPase Na+/K+ transporting subunit alpha 1)
- Scnn1a (sodium channel epithelial 1 subunit alpha)
- LOC101713590 (chloride channel protein ClC-Ka)
- Aqp2 (aquaporin 2)
- Scnn1b (sodium channel epithelial 1 subunit beta)
- Slc7a6 (solute carrier family 7 member 6)
- Slc12a1 (solute carrier family 12 member 1)
- Slc3a2 (solute carrier family 3 member 2)
- Atp1a3 (ATPase Na+/K+ transporting subunit alpha 3)
- Aqp3 (aquaporin 3 (Gill blood group))
- Slc22a2 (solute carrier family 22 member 2)
- Atp1b2 (ATPase Na+/K+ transporting subunit beta 2)
- Slc1a1 (solute carrier family 1 member 1)
- Slc7a7 (solute carrier family 7 member 7)
- Slc3a1 (solute carrier family 3 member 1)
- Slc7a5 (solute carrier family 7 member 5)
- Scnn1g (sodium channel epithelial 1 subunit gamma)
- Slc12a6 (solute carrier family 12 member 6)
- LOC101721060 (sodium/potassium-transporting ATPase subunit alpha-4)

Pathway: torasemide pharmacodynamics pathway
The pathway of torasemide-target interaction and of the biochemical or physiological responses to drug. Genetic variations can cause differences in the response of the organism to the drug.
Identifier: PW:0002252
Parent terms: is a torasemide drug pathway
